A KEGG organism pathway
Organism: Bacterioplanoides sp. SCSIO 12839 (Prokaryotes > Bacteria > other Gammaproteobacteria > Bacterioplanoides)
Projected from a reference pathway through KEGG orthologs, so not all of it need apply to this organism.
Only part of this genome's gene assignments is listed here.

Reactions
di-trans,poly-cis-Undecaprenyl diphosphate => di-trans,poly-cis-Undecaprenyl phosphate. di-trans,poly-cis-Undecaprenyl diphosphate + H2O <=> di-trans,poly-cis-Undecaprenyl phosphate + Orthophosphate (R05627, EC 3.6.1.27). Catalysed by undecaprenyl-diphosphatase: KFF03_12875; undecaprenyl-diphosphatase: KFF03_15080.
UDP-N-acetyl-alpha-D-glucosamine => UDP-2-acetamido-4-dehydro-2,6-dideoxyglucose. UDP-N-acetyl-alpha-D-glucosamine <=> UDP-2-acetamido-4-dehydro-2,6-dideoxyglucose + H2O (R10266, EC 4.2.1.135). Catalysed by UDP-N-acetylglucosamine 4,6-dehydratase: KFF03_06295.

This pathway is Teichoic acid biosynthesis - Bacterioplanoides sp. SCSIO 12839.
KEGG pathway bacz00552
Class: Metabolism > Glycan biosynthesis and metabolism
